urea degradation II

Organism: Musa balbisiana
Source: MbalbisianaCyc enzyme list, placed on PMN pathways by enzyme name (computationally predicted pathway/genome database)

Identifier: PWY-5704
Pathway class: Urea Degradation
Evidence in the reference record: computational

Summary (from the reference record of this pathway):
Many organisms possess enzymes for the transformation of urea into ammonia and CO2. and urea carboxylase, respectively. urease catalyzes the ATP independent cleavage of the amide bonds of urea, forming ammonia and CO2 in a single step. Ureases have been described in plants, fungi, and bacteria, and have been extensively characterized. This enzyme is nickel dependent, and a number of accessory proteins are necessary for formation of the active enzyme [PMID 12896998, 17205208]. The enzyme is particularly important for the human pathogen Helicobacter pylori, which uses ammonia production by urease for raising the pH in its microenvironment, as well as for controlling the pH homeostasis within the cell [PMID 17464061]. In that organism, urease accounts for 10–15% of the total protein content of the cell [PMID 9155571]. The other route of urea conversion, catalyzed by urea carboxylase, has been reported for yeast, algae [PMID 5679987, 4556303, 6753831] and some bacteria [PMID 15090492]. It is described in urea degradation I.

Steps:
1. 2 H+ + urea + H2O => 2 ammonium + CO2 (EC 3.5.1.5; UREASE-RXN)
   enzyme: urease, encoded by ITC1587_BCHR9_G25709

Genes (1): ITC1587_BCHR9_G25709
